# Ribosome - Plasmodium gaboni
KEGG pathway pgab03010
Organism: Plasmodium gaboni (Eukaryotes > Protists > Alveolates > Apicomplexans)
Derived from the reference map by orthology, which does not show that the pathway is active here.
Class: Genetic Information Processing > Translation

## Genes
- PGSY75_0013500: large subunit ribosomal protein L35e [K02918]
- PGSY75_0018900: large subunit ribosomal protein L23e [K02894]
- PGSY75_0019800: large subunit ribosomal protein L49 [K17430]
- PGSY75_0020400: large subunit ribosomal protein L18Ae [K02882]
- PGSY75_0020500: large subunit ribosomal protein L18e [K02883]
- PGSY75_0020700: small subunit ribosomal protein S6e [K02991]
- PGSY75_0210100: large subunit ribosomal protein L37Ae [K02921]
- PGSY75_0214200: large subunit ribosomal protein L13 [K02871]
- PGSY75_0219200: small subunit ribosomal protein S30e [K02983]
- PGSY75_0304400: large subunit ribosomal protein L44e [K02929]
- PGSY75_0306900: small subunit ribosomal protein S23e [K02973]
- PGSY75_0307100: small subunit ribosomal protein S12e [K02951]
- PGSY75_0307200: large subunit ribosomal protein L7e [K02937]
- PGSY75_0309600: large subunit ribosomal protein LP2 [K02943]
- PGSY75_0312800: large subunit ribosomal protein L26e [K02898]
- PGSY75_0315500: large subunit ribosomal protein L47 [K17428]
- PGSY75_0316800: small subunit ribosomal protein S15Ae [K02957]
- PGSY75_0317600: small subunit ribosomal protein S11e [K02949]
- PGSY75_0322900: small subunit ribosomal protein S3Ae [K02984]
- PGSY75_0415900: large subunit ribosomal protein L15e [K02877]
- PGSY75_0503800: large subunit ribosomal protein L31e [K02910]
- PGSY75_0506100: large subunit ribosomal protein L24e [K02896]
- PGSY75_0507100: large subunit ribosomal protein L4e [K02930]
- PGSY75_0516200: small subunit ribosomal protein S14e [K02955]
- PGSY75_0516900: large subunit ribosomal protein L8e [K02938]
- PGSY75_0517000: large subunit ribosomal protein L12e [K02870]
- PGSY75_0519400: small subunit ribosomal protein S24e [K02974]
- PGSY75_0520000: small subunit ribosomal protein S9e [K02997]
- PGSY75_0522500: large subunit ribosomal protein L17 [K02879]
- PGSY75_0605000: large subunit ribosomal protein L24 [K02895]
- PGSY75_0611700: large subunit ribosomal protein L39e [K02924]
- PGSY75_0614500: large subunit ribosomal protein L19e [K02885]
- PGSY75_0618300: large subunit ribosomal protein L27Ae [K02900]
- PGSY75_0626900: large subunit ribosomal protein L46 [K17427]
- PGSY75_0705700: small subunit ribosomal protein S29e [K02980]
- PGSY75_0706400: large subunit ribosomal protein L37e [K02922]
- PGSY75_0710600: large subunit ribosomal protein L34e [K02915]
- PGSY75_0719600: large subunit ribosomal protein L11e [K02868]
- PGSY75_0719700: small subunit ribosomal protein S10e [K02947]
- PGSY75_0721600: small subunit ribosomal protein S5e [K02989]
- PGSY75_0725600: small subunit 18S ribosomal RNA [K01979]
- PGSY75_0726000: large subunit 28S/25S ribosomal RNA [K01982]
- PGSY75_0813900: small subunit ribosomal protein S16e [K02960]
- PGSY75_0814000: large subunit ribosomal protein L13e [K02873]
- PGSY75_0821700: large subunit ribosomal protein L22e [K02891]
- PGSY75_0826700: guanine nucleotide-binding protein subunit beta-2-like 1 protein [K14753]
- PGSY75_0903900: large subunit ribosomal protein L32e [K02912]
- PGSY75_1003500: small subunit ribosomal protein S20e [K02969]
- PGSY75_1004000: large subunit ribosomal protein L13Ae [K02872]
- PGSY75_1010000: large subunit ribosomal protein L43 [K17424]
- PGSY75_1019400: large subunit ribosomal protein L30e [K02908]
- PGSY75_1026800: small subunit ribosomal protein SAe [K02998]
- PGSY75_1027800: large subunit ribosomal protein L3e [K02925]
- PGSY75_1103100: large subunit ribosomal protein LP1 [K02942]
- PGSY75_1105400: small subunit ribosomal protein S4e [K02987]
- PGSY75_1109900: large subunit ribosomal protein L36e [K02920]
- PGSY75_1110600: large subunit ribosomal protein L11 [K02867]
- PGSY75_1117600: hypothetical protein [K15033; EC 3.1.1.29]
- PGSY75_1123700: large subunit ribosomal protein L54 [K17435]
- PGSY75_1126200: small subunit ribosomal protein S18e [K02964]
- PGSY75_1130200: large subunit ribosomal protein LP0 [K02941]
- PGSY75_1137100: small subunit ribosomal protein S9 [K02996]
- PGSY75_1137500: small subunit ribosomal protein S14 [K02954]
- PGSY75_1144000: small subunit ribosomal protein S21e [K02971]
- PGSY75_1144100: large subunit ribosomal protein L49 [K17430]
- PGSY75_1144300: large subunit ribosomal protein L41e [K02928]
- PGSY75_1223900: large subunit ribosomal protein L24 [K02895]
- PGSY75_1239100: large subunit ribosomal protein L23 [K02892]
- PGSY75_1242700: small subunit ribosomal protein S17e [K02962]
- PGSY75_1245400: large subunit ribosomal protein L3 [K02906]
- PGSY75_1302800: small subunit ribosomal protein S7e [K02993]
- PGSY75_1308300: small subunit ribosomal protein S27e [K02978]
- PGSY75_1309100: large subunit ribosomal protein L24e [K02896]
- PGSY75_1310900: small subunit ribosomal protein S15 [K02956]
- PGSY75_1312300: small subunit ribosomal protein S35 [K17413]
- PGSY75_1317800: small subunit ribosomal protein S15e [K02958]
- PGSY75_1323400: large subunit ribosomal protein L23Ae [K02893]
- PGSY75_1338200: large subunit ribosomal protein L6e [K02934]
- PGSY75_1351400: large subunit ribosomal protein L17e [K02880]
- PGSY75_1358800: small subunit ribosomal protein S13e [K02953]
- PGSY75_1365100: small subunit ribosomal protein S17 [K02961]
- PGSY75_1365900: ubiquitin-large subunit ribosomal protein L40e [K02927]
- PGSY75_1402500: ubiquitin-small subunit ribosomal protein S27Ae [K02977]
- PGSY75_1408600: small subunit ribosomal protein S8e [K02995]
- PGSY75_1413400: small subunit ribosomal protein S9 [K02996]
- PGSY75_1414300: large subunit ribosomal protein L10e [K02866]
- PGSY75_1418500: large subunit 5S ribosomal RNA [K01981]
- PGSY75_1418600: large subunit 5S ribosomal RNA [K01981]
- PGSY75_1418700: large subunit 5S ribosomal RNA [K01981]
- PGSY75_1421200: small subunit ribosomal protein S25e [K02975]
- PGSY75_1424100: large subunit ribosomal protein L5e [K02932]
- PGSY75_1424400: large subunit ribosomal protein L7Ae [K02936]
- PGSY75_1426000: large subunit ribosomal protein L21e [K02889]
- PGSY75_1429700: large subunit ribosomal protein L15 [K02876]
- PGSY75_1431700: large subunit ribosomal protein L14e [K02875]
- PGSY75_1441200: large subunit ribosomal protein L10Ae [K02865]
- PGSY75_1445300: small subunit ribosomal protein S29 [K17408]
- PGSY75_1447000: small subunit ribosomal protein S2e [K02981]
- PGSY75_1456600: large subunit ribosomal protein L28 [K02902]
- PGSY75_1460300: large subunit ribosomal protein L29e [K02905]
- PGSY75_1460700: large subunit ribosomal protein L27e [K02901]
- PGSY75_1461300: small subunit ribosomal protein S28e [K02979]
- PGSY75_1465900: small subunit ribosomal protein S3e [K02985]
- PGSY75_1474100: large subunit ribosomal protein L20 [K02887]
